Pathway: Quorum sensing - Micromonospora halotolerans
KEGG pathway mhaw02024
Organism: Micromonospora halotolerans (Prokaryotes > Bacteria > Actinomycetota > Micromonospora)
The steps and any description are KEGG's general ones. This genome's genes are matched to them by orthology.
Class: Cellular Processes > Cellular community - prokaryotes

Quorum sensing (QS) is a regulatory system that allows bacteria to share information about cell density and adjust gene expression accordingly. All QS bacteria produce and release chemical signal molecules called autoinducers (AIs) that increase in concentration as a function of cell density. The most commonly studied AIs belong to one of the following three categories: acylated homoserine lactones, also referred to as AI-1, used by Gram-negative bacteria; peptide signals, used by Gram-positive bacteria; and AI-2, used by both Gram-negative and Gram-positive bacteria. QS can be divided into at least 4 steps: production of AIs by the bacterial cell; release of AIs, either actively or passively, into the surrounding environment; recognition of AIs by specific receptors; and leading to changes in gene regulation once they exceed a threshold concentration. The processes controlled by QS include virulence, competence, conjugation, antibiotic production, motility, sporulation, and biofilm formation.

Genes
RMN56_21170: anthranilate synthase component I [K01657; EC 4.1.3.27]
RMN56_17645: 3-deoxy-7-phosphoheptulonate synthase [K01626; EC 2.5.1.54]
RMN56_20515: 3-deoxy-7-phosphoheptulonate synthase class II [K01626; EC 2.5.1.54]
RMN56_22485: chorismate-binding protein [K13063; EC 2.6.1.86]
RMN56_08335: PhzF family phenazine biosynthesis protein [K06998; EC 5.3.3.17]
RMN56_28565: branched-chain amino acid ABC transporter substrate-binding protein [K01999]
RMN56_00635: ABC transporter substrate-binding protein [K01999]
RMN56_02040: ABC transporter substrate-binding protein [K01999]
RMN56_07700: ABC transporter substrate-binding protein [K01999]
RMN56_10520: ABC transporter substrate-binding protein [K01999]
RMN56_12035: ABC transporter substrate-binding protein [K01999]
RMN56_14860: substrate-binding domain-containing protein [K01999]
RMN56_15500: ABC transporter substrate-binding protein [K01999]
RMN56_21370: branched-chain amino acid ABC transporter substrate-binding protein [K01999]
RMN56_23895: ABC transporter substrate-binding protein [K01999]
RMN56_28560: branched-chain amino acid ABC transporter permease [K01997]
RMN56_00630: branched-chain amino acid ABC transporter permease [K01997]
RMN56_02035: branched-chain amino acid ABC transporter permease [K01997]
RMN56_14875: branched-chain amino acid ABC transporter permease [K01997]
RMN56_21375: branched-chain amino acid ABC transporter permease [K01997]
RMN56_23885: branched-chain amino acid ABC transporter permease [K01997]
RMN56_28555: branched-chain amino acid ABC transporter permease [K01998]
RMN56_00625: branched-chain amino acid ABC transporter permease [K01998]
RMN56_02030: branched-chain amino acid ABC transporter permease [K01998]
RMN56_14880: branched-chain amino acid ABC transporter permease [K01998]
RMN56_21380: branched-chain amino acid ABC transporter permease [K01998]
RMN56_23890: branched-chain amino acid ABC transporter permease [K01998]
RMN56_28550: ABC transporter ATP-binding protein [K01995]
RMN56_00645: ABC transporter ATP-binding protein [K01995]
RMN56_02025: ATP-binding cassette domain-containing protein [K01995]
RMN56_14865: ABC transporter ATP-binding protein [K01995]
RMN56_21385: ABC transporter ATP-binding protein [K01995]
RMN56_23875: ABC transporter ATP-binding protein [K01995]
RMN56_28545: ABC transporter ATP-binding protein [K01996]
RMN56_00640: ABC transporter ATP-binding protein [K01996]
RMN56_02020: ABC transporter ATP-binding protein [K01996]
RMN56_14870: ABC transporter ATP-binding protein [K01996]
RMN56_21390: ABC transporter ATP-binding protein [K01996]
RMN56_23880: ABC transporter ATP-binding protein [K01996]
RMN56_23980: pectate lyase [K01728; EC 4.2.2.2]
RMN56_23985: polysaccharide lyase family 1 protein [K01728; EC 4.2.2.2]
RMN56_30080: AMP-dependent synthetase/ligase [K01897; EC 6.2.1.3]
RMN56_32270: long-chain-fatty-acid--CoA ligase [K01897; EC 6.2.1.3]
RMN56_14610: AMP-binding protein [K01897; EC 6.2.1.3]
RMN56_20390: AMP-dependent synthetase/ligase [K01897; EC 6.2.1.3]
RMN56_21105: long-chain fatty acid--CoA ligase [K01897; EC 6.2.1.3]
RMN56_23525: long-chain fatty acid--CoA ligase [K01897; EC 6.2.1.3]
RMN56_13170: Crp/Fnr family transcriptional regulator [K10914]
RMN56_20450: Crp/Fnr family transcriptional regulator [K10914]
RMN56_02730: cellulase family glycosylhydrolase [K01218; EC 3.2.1.78]
ribA (RMN56_23720): GTP cyclohydrolase II [K01497; EC 3.5.4.25]
ribD (RMN56_00250): bifunctional diaminohydroxyphosphoribosylaminopyrimidine deaminase/5-amino-6-(5-phosphoribosylamino)uracil reductase RibD [K11752; EC 3.5.4.26, 1.1.1.193]
RMN56_00190: DMT family transporter [K09936]
RMN56_07335: DMT family transporter [K09936]
RMN56_15870: ABC transporter substrate-binding protein [K15580]
RMN56_15990: ABC transporter substrate-binding protein [K15580]
RMN56_15875: ABC transporter permease [K15581]
RMN56_15985: ABC transporter permease [K15581]
RMN56_15880: ABC transporter permease [K15582]
RMN56_15980: ABC transporter permease [K15582]
RMN56_28295: ABC transporter ATP-binding protein [K15583]
RMN56_15885: ABC transporter ATP-binding protein [K15583]
RMN56_15975: ABC transporter ATP-binding protein [K15583]
RMN56_15890: dipeptide ABC transporter ATP-binding protein [K10823]
RMN56_15970: dipeptide ABC transporter ATP-binding protein [K10823]
RMN56_28100: peptide ABC transporter substrate-binding protein [K02035]
RMN56_28310: ABC transporter substrate-binding protein [K02035]
RMN56_28650: ABC transporter substrate-binding protein [K02035]
RMN56_29650: ABC transporter substrate-binding protein [K02035]
RMN56_12890: ABC transporter substrate-binding protein [K02035]
RMN56_16240: ABC transporter substrate-binding protein [K02035]
RMN56_27480: ABC transporter substrate-binding protein [K02035]
RMN56_28095: ABC transporter permease [K02033]
RMN56_28305: ABC transporter permease [K02033]
RMN56_28645: ABC transporter permease [K02033]
RMN56_29395: ABC transporter permease [K02033]
RMN56_29645: ABC transporter permease [K02033]
RMN56_12895: ABC transporter permease [K02033]
RMN56_16235: ABC transporter permease [K02033]
RMN56_27490: ABC transporter permease [K02033]
RMN56_28090: ABC transporter permease [K02034]
RMN56_28300: ABC transporter permease [K02034]
RMN56_28640: ABC transporter permease [K02034]
RMN56_29400: dipeptide/oligopeptide/nickel ABC transporter permease/ATP-binding protein [K02031]
RMN56_29640: ABC transporter permease [K02034]
RMN56_12900: ABC transporter permease [K02034]
RMN56_16230: ABC transporter permease [K02034]
RMN56_27495: ABC transporter permease [K02034]
RMN56_28085: ABC transporter ATP-binding protein [K02031]
RMN56_29635: ABC transporter ATP-binding protein [K02031]
RMN56_12905: ABC transporter ATP-binding protein [K02031]
RMN56_16220: ABC transporter ATP-binding protein [K02031]
RMN56_27500: ABC transporter ATP-binding protein [K02031]
RMN56_28635: ABC transporter ATP-binding protein [K02031]
RMN56_29405: ABC transporter ATP-binding protein [K02032]
RMN56_12910: ATP-binding cassette domain-containing protein [K02032]
RMN56_16225: dipeptide ABC transporter ATP-binding protein [K02032]
RMN56_27485: ABC transporter ATP-binding protein [K02032]
RMN56_28630: ATP-binding cassette domain-containing protein [K02032]
yidC (RMN56_11705): membrane protein insertase YidC [K03217]
RMN56_16930: membrane protein insertase YidC [K03217]
RMN56_30740: S8 family peptidase [K14645; EC 3.4.21.-]
secE (RMN56_15165): preprotein translocase subunit SecE [K03073]
secG (RMN56_21660): preprotein translocase subunit SecG [K03075]
secY (RMN56_15350): preprotein translocase subunit SecY [K03076]
yajC (RMN56_00580): preprotein translocase subunit YajC [K03210]
secA2 (RMN56_31685): accessory Sec system translocase SecA2 [K03070; EC 7.4.2.8]
secA (RMN56_06530): preprotein translocase subunit SecA [K03070; EC 7.4.2.8]
ftsY (RMN56_04550): signal recognition particle-docking protein FtsY [K03110]
ffh (RMN56_04505): signal recognition particle protein [K03106; EC 3.6.5.4]
RMN56_02010: phospholipase C, phosphocholine-specific [K01114; EC 3.1.4.3]
